Pathway: Vancomycin resistance - Entomospira entomophila
KEGG pathway eet01502
Organism: Entomospira entomophila (Prokaryotes > Bacteria > Spirochaetota > Entomospira)
Derived from the reference map by orthology, which does not show that the pathway is active here.
Only part of this genome's gene assignments is listed here.
Class: Human Diseases > Drug resistance: antimicrobial

Vancomycin (VCM) is a glycopeptide antibiotic agent that inhibits the synthesis of peptidolgycan in the production of bacterial cell walls. It is active in most Gram-positive bacteria and acts by binding to the D-Ala-D-Ala C-terminus of pentapeptide, thus blocking the addition of subunits to the peptidoglycan backbone. The resistance to VCM was first described among enterococci in the late 1980s in Europe. Subsequently, vancomycin-resistant enteococci (VRE) have been observed in many countries. The genes encoding resistance are carried on plasmids that can tranfer themselves from cell to cell and on tranponsons that can jump from plamids to the chromosome. Up to now, at least six resistance operon types are characterized, namely VanA, VanB, VanC, VanD, VanE and VanG. The VanA and VanB operons are detected on plasmids or in the chromosome, whereas the rest are found in the chromosome. In addition, Streptomyces, which is non-pathogenic, non-glycopeptide-producing actinomycete, also shows high-level resistance to VCM. In Streptomyces, novel genes (vanK and vanJ) are characterized with no counterparts found in the resistance clusters of pathogenic bacteria. The expression of vancomycin resistance pathway is induced by the VanS-VanR two component system, and D-Ala-D-Lac or D-Ala-D-Ser dipsipeptides are formed in place of D-Ala-D-Ala dipeptide. Thus, VCM cannot bind to pentadepsipeptide[D-Lac] or pentadepsipeptide[D-Ser]. The D-Ala-D-Lac variation shows high levels of resistance to VCM, especially in VanA type, wheras the D-Ala-D-Ser variation shows low levels of resistance. The modified pepidoglycan can interact with cross-linking enzymes (PBPs), thus cell wall is successfully formed.

Genes
* mraY (PVA45_00365): phospho-N-acetylmuramoyl-pentapeptide-transferase [K01000; EC 2.7.8.13]
* alr (PVA45_01465): alanine racemase [K01775; EC 5.1.1.1]
* murF (PVA45_00360): UDP-N-acetylmuramoyl-tripeptide--D-alanyl-D-alanine ligase [K01929; EC 6.3.2.10]
* murG (PVA45_05130): UDP-N-acetylglucosamine--N-acetylmuramyl-(pentapeptide) pyrophosphoryl-undecaprenol N-acetylglucosamine transferase [K02563; EC 2.4.1.227]
* PVA45_03705: M15 family metallopeptidase [K07260; EC 3.4.17.14]
